Glycine biosynthesis in Rhizobium chutanense

Class: Amino-acid biosynthesis. Proteins placed by automatic annotation (unreviewed entries).

Sub-pathway: glycine from L-serine
Step 1 of 1: glycine hydroxymethyltransferase (EC 2.1.2.1). Genes: glyA (CO666_05755, A0A2A6JFQ5)
  (6R)-5,10-methylene-5,6,7,8-tetrahydrofolate + glycine + H2O = (6S)-5,6,7,8-tetrahydrofolate + L-serine [RHEA:15481]
